Protein lipoylation via endogenous pathway in Claviceps purpurea 20.1

Class: Protein modification. Proteins placed by automatic annotation (unreviewed entries).

Sub-pathway: protein N(6)-(lipoyl)lysine from octanoyl-[acyl-carrier-protein]
Step 2 of 2: lipoyl synthase (EC 2.8.1.8). Genes: CPUR_06469 (M1VX90)
  [[Fe-S] cluster scaffold protein carrying a second [4Fe-4S](2+) cluster] + N(6)-octanoyl-L-lysyl-[protein] + 2 oxidized [2Fe-2S]-[ferredoxin] + 2 S-adenosyl-L-methionine + 4 H(+) = [[Fe-S] cluster scaffold protein] + N(6)-[(R)-dihydrolipoyl]-L-lysyl-[protein] + 4 Fe(3+) + 2 hydrogen sulfide + 2 5'-deoxyadenosine + 2 L-methionine + 2 reduced [2Fe-2S]-[ferredoxin] [RHEA:16585]

Not placed at a step:
Other members. Genes: CPUR_04725 (M1W751)
